# Arthrobacter sp. FW305-123

Carbohydrate-active enzymes of this genome, by CAZy family (locus or protein name [GenBank protein]).
Taxonomy ID: 2879616
Lineage: cellular organisms; Bacteria; Bacillati; Actinomycetota; Actinomycetes; Micrococcales; Micrococcaceae; Arthrobacter; unclassified Arthrobacter
Glycoside Hydrolases (GH) in 70 proteins; GlycosylTransferases (GT) in 52 proteins; Polysaccharide Lyases (PL) in 4 proteins; Carbohydrate Esterases (CE) in 6 proteins; Carbohydrate-Binding Modules (CBM) in 16 proteins

GH1 (2): LFT48_00485 [UKA50061.1]; LFT48_15000 [UKA48742.1]
GH2 (2): LFT48_00320 [UKA50029.1]; LFT48_15405 [UKA48816.1]
GH3 (5): LFT48_14025 [UKA48561.1]; LFT48_02685 [UKA50468.1]; LFT48_20950 [UKA49863.1]; LFT48_03180 [UKA50562.1]; LFT48_20175 (fragment) [UKA49718.1]
GH4 (1): LFT48_14700 [UKA48688.1]
GH13 (8): LFT48_15295 [UKA48796.1]; LFT48_01245 [UKA50196.1]; LFT48_04300 [UKA50762.1]; LFT48_04235 [UKA51967.1]; LFT48_14735 (TreY) [UKA48693.1]; LFT48_04280 [UKA50758.1]; LFT48_04240 (TreS) [UKA50753.1]; LFT48_20920 (TreS) [UKA49857.1]
GH13+CBM25+CBM25 (1): LFT48_08955 [UKA51618.1]
GH15 (2): LFT48_20390 [UKA49760.1]; LFT48_19075 [UKA49512.1]
GH16+CBM13 (1): LFT48_03715 [UKA50659.1]
GH18+CBM5+CBM5 (1): LFT48_16290 [UKA48985.1]
GH20 (1): LFT48_04335 [UKA50769.1]
GH25 (1): LFT48_13630 [UKA48487.1]
GH26 (2): LFT48_03700 [UKA50657.1]; LFT48_00525 (OpgC) [UKA50069.1]
GH28 (1): LFT48_06455 (fragment) [UKA51158.1]
GH29 (2): LFT48_19485 [UKA49586.1]; LFT48_03015 [UKA50531.1]
GH30+CBM13 (1): LFT48_18115 [UKA49328.1]
GH31 (1): LFT48_20205 (YicI) [UKA49724.1]
GH31+CBM51 (1): LFT48_21405 [UKA49949.1]
GH32 (5): LFT48_03360 [UKA50593.1]; LFT48_15865 [UKA48904.1]; LFT48_06535 [UKA51174.1]; LFT48_09255 [UKA51678.1]; LFT48_09250 [UKA51677.1]
GH33 (1): LFT48_03130 [UKA50553.1]
GH35 (2): LFT48_18165 [UKA49338.1]; LFT48_14400 [UKA48633.1]
GH36 (1): LFT48_17030 [UKA49123.1]
GH38 (1): LFT48_04905 [UKA50875.1]
GH42 (2): LFT48_16765 [UKA49077.1]; LFT48_20200 [UKA49723.1]
GH43 (1): LFT48_05895 [UKA51057.1]
GH43+CBM91 (1): LFT48_01335 [UKA50214.1]
GH51 (2): LFT48_01125 [UKA50174.1]; LFT48_03335 [UKA50589.1]
GH65 (1): LFT48_01670 [UKA50279.1]
GH68 (1): LFT48_06540 [UKA51175.1]
GH76 (1): LFT48_03595 [UKA50638.1]
GH91 (2): LFT48_03395 [UKA50600.1]; LFT48_03375 [UKA50596.1]
GH101+CBM51+CBM51 (1): LFT48_06845 [UKA51235.1]
GH154 (1): LFT48_18125 [UKA49330.1]
GH171 (1): LFT48_20945 [UKA49862.1]
GH176 (3): LFT48_12380 [UKA48267.1]; LFT48_03350 [UKA50591.1]; LFT48_02470 [UKA50425.1]
GH184 (2): LFT48_14255 [UKA48607.1]; LFT48_21745 [UKA52185.1]
GH188 (1): LFT48_18450 [UKA49394.1]
GHnc (2): LFT48_03835 [UKA50680.1]; LFT48_06345 [UKA51139.1]
GT1 (1): LFT48_00900 [UKA50132.1]
GT2 (14): LFT48_13320 [UKA48432.1]; LFT48_17465 [UKA49205.1]; LFT48_16045 [UKA48938.1]; LFT48_10170 [UKA52026.1]; LFT48_13655 [UKA48491.1]; LFT48_20905 [UKA49855.1]; LFT48_10340 [UKA51884.1]; LFT48_04995 [UKA50891.1]; LFT48_00065 [UKA49983.1]; LFT48_13680 [UKA48496.1]; LFT48_16285 [UKA48984.1]; LFT48_16400 [UKA49007.1]; LFT48_03710 [UKA51962.1]; LFT48_17830 [UKA49273.1]
GT4 (18): LFT48_10665 [UKA47947.1]; LFT48_10090 (GlgA) [UKA51837.1]; LFT48_05630 [UKA51007.1]; LFT48_21135 (fragment) [UKA49897.1]; LFT48_03805 [UKA50674.1]; LFT48_07010 [UKA51265.1]; LFT48_03345 [UKA51959.1]; LFT48_16060 (fragment) [UKA48940.1]; LFT48_00645 [UKA50091.1]; LFT48_16395 [UKA49006.1]; LFT48_21130 (fragment) [UKA49896.1]; LFT48_21090 [UKA49889.1]; LFT48_21120 [UKA49894.1]; LFT48_21125 [UKA49895.1]; LFT48_16055 [UKA48939.1]; LFT48_16385 [UKA49004.1]; LFT48_14710 (MshA) [UKA48690.1]; LFT48_10200 [UKA51856.1]
GT9 (3): LFT48_00665 [UKA50094.1]; LFT48_00635 [UKA50089.1]; LFT48_00625 [UKA50087.1]
GT20 (1): LFT48_04350 [UKA50772.1]
GT26 (1): LFT48_13325 [UKA48433.1]
GT26+GT2 (1): LFT48_10215 [UKA51859.1]
GT28 (1): LFT48_08070 (MurG) [UKA51456.1]
GT35 (1): LFT48_04230 (GlgP) [UKA50752.1]
GT39 (1): LFT48_06310 [UKA51133.1]
GT51 (2): LFT48_17270 [UKA49168.1]; LFT48_17065 [UKA49130.1]
GT119 (2): LFT48_08065 (FtsW) [UKA51455.1]; LFT48_00145 [UKA49999.1]
GTnc (5): LFT48_17365 [UKA49186.1]; LFT48_06245 [UKA51122.1]; LFT48_10210 [UKA51858.1]; LFT48_00640 [UKA50090.1]; LFT48_10185 [UKA51853.1]
PL1+CE8 (2): LFT48_01310 [UKA50209.1]; LFT48_01305 (fragment) [UKA50208.1]
PL11 (1): LFT48_17410 [UKA52091.1]
PL33 (1): LFT48_18135 [UKA49332.1]
CE4 (1): LFT48_20300 [UKA49742.1]
CE7 (1): LFT48_16730 [UKA49071.1]
CE9 (1): LFT48_13235 [UKA48419.1]
CE14 (1): LFT48_06125 (McA) [UKA51101.1]
CBM48+GH13 (4): LFT48_14730 (TreZ) [UKA52070.1]; LFT48_14740 (GlgX) [UKA48694.1]; LFT48_04245 [UKA50754.1]; LFT48_04215 (GlgX) [UKA50749.1]
CBM50 (4): LFT48_11800 [UKA48155.1]; LFT48_15340 [UKA48803.1]; LFT48_16335 [UKA48994.1]; LFT48_13750 [UKA48508.1]
CBM50+CBM50+CBM50+GH23 (1): LFT48_07995 [UKA51441.1]